A KEGG organism pathway
Organism: Prunus mume (Japanese apricot) (Eukaryotes > Plants > Eudicots > Rose family)
Derived from the reference map by orthology, which does not show that the pathway is active here.

## Reactions
* 5-Carboxy-2-pentenoyl-CoA => (3S)-3-Hydroxyadipyl-CoA. 5-Carboxy-2-pentenoyl-CoA + H2O <=> (3S)-3-Hydroxyadipyl-CoA (R06942, EC 4.2.1.17). Catalysed by enoyl-CoA hydratase: ECHIA (103323179).
* (3S)-3-Hydroxyadipyl-CoA => 3-Oxoadipyl-CoA. (3S)-3-Hydroxyadipyl-CoA + NAD+ <=> 3-Oxoadipyl-CoA + NADH + H+ (R06941, EC 1.1.1.157). Catalysed by 3-hydroxybutyryl-CoA dehydrogenase: 103326052.
* Phenylpyruvate <=> L-Phenylalanine. L-Phenylalanine + 2-Oxoglutarate <=> Phenylpyruvate + L-Glutamate (R00694, EC 2.6.1.1, 2.6.1.5, 2.6.1.9). Catalysed by aspartate aminotransferase, chloroplastic: ASP5 (103320763); tyrosine aminotransferase: TAT7 (103325999), 103328397; histidinol-phosphate aminotransferase: LOC103334135 (103334135); aspartate aminotransferase, cytoplasmic: ASP3 (103320184), 103320186; aspartate aminotransferase, mitochondrial: ASP1 (103328323); bifunctional aspartate aminotransferase and glutamate/aspartate-prephenate aminotransferase: AAT (103332445).
* Phenylpyruvate => 2-Hydroxyphenylacetate. Phenylpyruvate + Oxygen <=> 2-Hydroxyphenylacetate + CO2 (R01372, EC 1.13.11.27). Catalysed by 4-hydroxyphenylpyruvate dioxygenase: PDS1 (103328928).
* Phenylpyruvate <=> 2-Hydroxy-3-phenylpropenoate (R01378, EC 5.3.2.1). Catalysed by phenylpyruvate tautomerase: 103323646, 103342903.
* 2-Phenylacetamide => Phenylacetic acid. 2-Phenylacetamide + H2O <=> Phenylacetic acid + Ammonia (R02540, EC 3.5.1.4). Catalysed by amidase: 103334999, 103343845, AMI1 (103344656).
* L-Phenylalanine => trans-Cinnamate. L-Phenylalanine <=> trans-Cinnamate + Ammonia (R00697, EC 4.3.1.24). Catalysed by phenylalanine ammonia-lyase: 103332355, PAL1 (103342143).
* L-Phenylalanine => Phenethylamine. L-Phenylalanine <=> Phenethylamine + CO2 (R00699, EC 4.1.1.28). Catalysed by aromatic-L-amino-acid/L-tryptophan decarboxylase: 103325211, 103325216, 103329555, AAS (103334400), 103335900.
* Phenethylamine <=> Phenylacetaldehyde. Phenethylamine + Oxygen + H2O <=> Phenylacetaldehyde + Ammonia + Hydrogen peroxide (R02613, EC 1.4.3.21). Catalysed by primary-amine oxidase: LOC103321853 (103321853), LOC103324275 (103324275), AO1 (103324291), LOC103337259 (103337259), LOC103337929 (103337929).

This pathway is Phenylalanine metabolism - Prunus mume (Japanese apricot).
KEGG pathway pmum00360
Class: Metabolism > Amino acid metabolism
